# Lipopolysaccharide biosynthesis - Thiorhodovibrio frisius
KEGG pathway tfri00540
Organism: Thiorhodovibrio frisius (Prokaryotes > Bacteria > other Gammaproteobacteria > Thiorhodovibrio)
Projected from a reference pathway through KEGG orthologs, so not all of it need apply to this organism.
Only part of this genome's gene assignments is listed here.
Class: Metabolism > Glycan biosynthesis and metabolism

## KDO2-lipid A biosynthesis, Raetz pathway, LpxL-LpxM type (module M00060, partly present)
1) UDP-N-acetyl-alpha-D-glucosamine => UDP-3-O-(3-hydroxytetradecanoyl)-N-acetylglucosamine. (3R)-3-Hydroxytetradecanoyl-[acyl-carrier protein] + UDP-N-acetyl-alpha-D-glucosamine <=> Acyl-carrier protein + UDP-3-O-(3-hydroxytetradecanoyl)-N-acetylglucosamine (R04567, EC 2.3.1.129). Catalysed by UDP-N-acetylglucosamine acyltransferase: lpxA_1 (Thiofri_00779), lpxA_2 (Thiofri_03607).
2) UDP-3-O-(3-hydroxytetradecanoyl)-N-acetylglucosamine => UDP-3-O-(3-hydroxytetradecanoyl)-D-glucosamine. UDP-3-O-(3-hydroxytetradecanoyl)-N-acetylglucosamine + H2O <=> UDP-3-O-(3-hydroxytetradecanoyl)-D-glucosamine + Acetate (R04587, EC 3.5.1.108). Catalysed by UDP-3-O-[3-hydroxymyristoyl] N-acetylglucosamine deacetylase: lpxC (Thiofri_04387).
3) UDP-3-O-(3-hydroxytetradecanoyl)-D-glucosamine => UDP-2,3-bis(3-hydroxytetradecanoyl)glucosamine. UDP-3-O-(3-hydroxytetradecanoyl)-D-glucosamine + (3R)-3-Hydroxytetradecanoyl-[acyl-carrier protein] <=> UDP-2,3-bis(3-hydroxytetradecanoyl)glucosamine + Acyl-carrier protein (R04550, EC 2.3.1.191). Catalysed by UDP-3-O-[3-hydroxymyristoyl] glucosamine N-acyltransferase: lpxD (Thiofri_00777).
4) UDP-2,3-bis(3-hydroxytetradecanoyl)glucosamine => Lipid X. UDP-2,3-bis(3-hydroxytetradecanoyl)glucosamine + H2O <=> UMP + Lipid X (R04549, EC 3.6.1.54). Catalysed by UDP-2,3-diacylglucosamine hydrolase: lpxH_1 (Thiofri_02343).
5) UDP-2,3-bis(3-hydroxytetradecanoyl)glucosamine + Lipid X => Lipid A disaccharide. UDP-2,3-bis(3-hydroxytetradecanoyl)glucosamine + Lipid X <=> UDP + Lipid A disaccharide (R04606, EC 2.4.1.182). Catalysed by lipid-A-disaccharide synthase: lpxB (Thiofri_00780).
6) Lipid A disaccharide => 2,3,2'3'-Tetrakis(3-hydroxytetradecanoyl)-D-glucosaminyl-1,6-beta-D-glucosamine 1,4'-bisphosphate. ATP + Lipid A disaccharide <=> ADP + 2,3,2'3'-Tetrakis(3-hydroxytetradecanoyl)-D-glucosaminyl-1,6-beta-D-glucosamine 1,4'-bisphosphate (R04657, EC 2.7.1.130). Catalysed by tetraacyldisaccharide 4'-kinase: lpxK (Thiofri_01477).
7) 2,3,2'3'-Tetrakis(3-hydroxytetradecanoyl)-D-glucosaminyl-1,6-beta-D-glucosamine 1,4'-bisphosphate => 3-Deoxy-D-manno-octulosonyl-lipid IV(A). 2,3,2'3'-Tetrakis(3-hydroxytetradecanoyl)-D-glucosaminyl-1,6-beta-D-glucosamine 1,4'-bisphosphate + CMP-3-deoxy-D-manno-octulosonate <=> 3-Deoxy-D-manno-octulosonyl-lipid IV(A) + CMP (R04658, EC 2.4.99.12). Catalysed by 3-deoxy-D-manno-octulosonic-acid transferase: waaA (Thiofri_01142).
8) 3-Deoxy-D-manno-octulosonyl-lipid IV(A) => KDO2-lipid IVA. 3-Deoxy-D-manno-octulosonyl-lipid IV(A) + CMP-3-deoxy-D-manno-octulosonate <=> KDO2-lipid IVA + CMP (R05074, EC 2.4.99.13). Catalysed by 3-deoxy-D-manno-octulosonic-acid transferase: waaA.
9) KDO2-lipid IVA => Lauroyl-KDO2-lipid IV(A). Dodecanoyl-[acyl-carrier protein] + KDO2-lipid IVA <=> Lauroyl-KDO2-lipid IV(A) + Acyl-carrier protein (R05146, EC 2.3.1.241). Catalysed by Kdo2-lipid IVA lauroyltransferase/acyltransferase: htrB_1 (Thiofri_00842), htrB_2 (Thiofri_04250).
10) Lauroyl-KDO2-lipid IV(A) => KDO2-lipid A. Reaction R05075.

## Further reactions
  Octadecanoyl-[acyl-carrier protein] + H. pylori KDO2-lipid IVA <=> Stearoyl-KDO2-lipid IVA + Acyl-carrier protein (R12193, EC 2.3.1.-). Catalysed by Kdo2-lipid IVA lauroyltransferase/acyltransferase: htrB_1, htrB_2.
  3-Deoxy-D-manno-octulosonyl-lipid IV(A) + CMP-3-deoxy-D-manno-octulosonate <=> Di[3-deoxy-D-manno-octulosonyl]-lipid IV(A) + CMP (R06285, EC 2.4.99.13). Catalysed by 3-deoxy-D-manno-octulosonic-acid transferase: waaA.

## Other genes on the map
  rfaC (Thiofri_01133): lipopolysaccharide heptosyltransferase I [K02841; EC 2.4.99.23]
